Pathway: Streptomycin biosynthesis - Pseudoclavibacter triregionum
KEGG pathway psev00521
Organism: Pseudoclavibacter triregionum (Prokaryotes > Bacteria > Actinomycetota > Pseudoclavibacter)
Genes are placed on KEGG's reference pathway by orthology. The organism may not use every step.
Class: Metabolism > Biosynthesis of other secondary metabolites

dTDP-L-Rha biosynthesis, Glc-1P => dTDP-L-Rha (module M00793, complete in this genome)
1) D-Glucose 1-phosphate => dTDP-glucose. dTTP + D-Glucose 1-phosphate <=> Diphosphate + dTDP-glucose (R02328, EC 2.7.7.24). Catalysed by glucose-1-phosphate thymidylyltransferase: rmlA (USB125703_01043).
2) dTDP-glucose => dTDP-4-oxo-6-deoxy-D-glucose. dTDP-glucose <=> dTDP-4-oxo-6-deoxy-D-glucose + H2O (R06513, EC 4.2.1.46). Catalysed by dTDP-glucose 4,6-dehydratase: strE (USB125703_01040).
3) dTDP-4-oxo-6-deoxy-D-glucose <=> dTDP-4-dehydro-beta-L-rhamnose (R06514, EC 5.1.3.13). Catalysed by dTDP-4-dehydrorhamnose 3,5-epimerase: rmlC (USB125703_01042).
4) dTDP-4-dehydro-beta-L-rhamnose => dTDP-L-rhamnose. dTDP-L-rhamnose + NADP+ <=> dTDP-4-dehydro-beta-L-rhamnose + NADPH + H+ (R02777, EC 1.1.1.133). Catalysed by dTDP-4-dehydrorhamnose reductase: strL (USB125703_01039).

Further reactions
* D-Glucose 1-phosphate <=> D-Glucose 6-phosphate (R08639, EC 5.4.2.2). Catalysed by phosphoglucomutase: pgm (USB125703_00820).
* 1D-myo-Inositol 3-phosphate => myo-Inositol. 1D-myo-Inositol 3-phosphate + H2O <=> myo-Inositol + Orthophosphate (R01187, EC 3.1.3.25). Catalysed by myo-inositol-1(or 4)-monophosphatase: suhB (USB125703_00889).

Modules complete in this genome
* dTDP-L-Rha biosynthesis, Glc-1P => dTDP-L-Rha (M00793)
